Organism: Neomicrococcus lactis. Proteins placed by automatic annotation (unreviewed entries).

Sub-pathway: (4-hydroxyphenyl)pyruvate from prephenate (NAD(+) route)
Step 1 of 1: prephenate dehydrogenase (EC 1.3.1.12). Genes: BKA12_001017 (A0A7W9DBJ0)
  prephenate + NAD(+) = 3-(4-hydroxyphenyl)pyruvate + CO2 + NADH [RHEA:13869]

Pathway: L-tyrosine biosynthesis (amino-acid biosynthesis) in Neomicrococcus lactis.
